Glycerol degradation via glycerol kinase pathway in Marinobacter similis

Class: Polyol metabolism. Proteins placed by automatic annotation (unreviewed entries).

Sub-pathway: sn-glycerol 3-phosphate from glycerol
Step 1 of 1: glycerol kinase (EC 2.7.1.30). Genes: glpK (AU14_14335, W5YJU3)
  glycerol + ATP = sn-glycerol 3-phosphate + ADP + H(+) [RHEA:21644]
